Lipoprotein biosynthesis (diacylglyceryl transfer) in Flavobacterium tibetense

Class: Protein modification. Proteins placed by automatic annotation (unreviewed entries).

Member: phosphatidylglycerol--prolipoprotein diacylglyceryl transferase (EC 2.5.1.145). Genes: lgt (DPN68_08760, A0A365P0H5)
  L-cysteinyl-[prolipoprotein] + a 1,2-diacyl-sn-glycero-3-phospho-(1'-sn-glycerol) = an S-1,2-diacyl-sn-glyceryl-L-cysteinyl-[prolipoprotein] + sn-glycerol 1-phosphate + H(+) [RHEA:56712]
